Protein biosynthesis > organelle machinery > mitochondrial ribosome > large ribosomal subunit proteome > component mtRPL1
Vaccinium macrocarpon, MapMan bin assignment (PLAZA 5.0)

Identifier: 17.7.1.1.1
Parent bin: Protein biosynthesis > organelle machinery > mitochondrial ribosome > large ribosomal subunit proteome

Genes assigned to this bin (1):
- vmacro09209
